Target: Phf11
Organism: Mus musculus (translated from human by orthology)
Evidence: text mining, prediction, high-throughput screens or automatic expansion of pathway diagrams; not curated as such by hand
Identifier: A6H5X4
Protein name: PHD finger protein 11

Text-mined or predicted regulation:
- Rel induces transcription of Phf11 [ExTRI; PMID 18245482]
- Transcription factors without a cited paper, each regulates transcription of Phf11: Cebpa, Ctcf, Esr1, Ets1, Foxa1, Foxp1, Gata2, Gata3, Stat1, Tfap2c [PAZAR, DoRothEA confidence D]